One subsystem of AGORA2 Ralstonia pickettii 52, a genome-scale metabolic model of Ralstonia pickettii 52, version 2.01: 17 reactions and 21 genes.

1. Methyltransferase, EC 2.1.1.-
   5 Methyltetrahydropteroyltri L glutamate + S-Adenosyl-L-homocysteine + proton <-> S-Adenosyl-L-methionine + Tetrahydropteroyltri L glutamate  (cytosol)
   Genes: C0Q88_RS08680

2. Adenosylhomocysteinase, EC 3.3.1.1
   S-Adenosyl-L-homocysteine + Water <-> Adenosine + L-homocysteine  (cytosol)
   Genes: C0Q88_RS01890

3. O-Acetyl-L-homoserine acetate-lyase, EC 2.5.1.49
   O-Acetyl-L-homoserine + Reduced thioredoxin + thiosulfate(2-) <-> Acetate + proton + L-homocysteine + Sulfite + Oxidized thioredoxin  (cytosol)
   Genes: C0Q88_RS22550 or C0Q88_RS13170 or C0Q88_RS10930

4. 5-MethyltetrahydrofolateL-homocysteine S-methyltransferase, EC 2.1.1.13
   5-Methyltetrahydrofolate + L-homocysteine <-> proton + L-methionine + 5,6,7,8-Tetrahydrofolate  (cytosol)
   Genes: C0Q88_RS03505 or C0Q88_RS03495

5. Methionine Adenosyltransferase, EC 2.5.1.6
   ATP + Water + L-methionine -> S-Adenosyl-L-methionine + hydrogenphosphate + Diphosphate  (cytosol)
   Genes: C0Q88_RS02635

6. L-methionine-S-oxide reductase, reversible, EC 1.8.4.13, 1.8.4.14
   L-Methionine Sulfoxide + Reduced thioredoxin <-> Water + L-methionine + Oxidized thioredoxin  (cytosol)
   Genes: C0Q88_RS06140

7. 5 methyltetrahydropteroyltriglutamate homocysteine S methyltransferase, EC 2.1.1.14
   5 Methyltetrahydropteroyltri L glutamate + L-homocysteine -> L-methionine + Tetrahydropteroyltri L glutamate  (cytosol)
   Genes: C0Q88_RS08680

8. S-adenosylhomocysteine nucleosidase reversible, EC 3.2.2.9
   S-Adenosyl-L-homocysteine + Water <-> Adenine + S-Ribosyl-L-homocysteine  (cytosol)
   Genes: C0Q88_RS12570 and C0Q88_RS12570

9. cystathionine b-lyase, EC 4.4.1.8
   L-cystathionine + Water -> L-homocysteine + Ammonium + Pyruvate  (cytosol)
   Genes: C0Q88_RS22115 or C0Q88_RS15345 or C0Q88_RS20245 or C0Q88_RS20250 or C0Q88_RS08980

10. homoserine O-trans-acetylase, EC 2.3.1.31
   Acetyl-CoA + L-homoserine <-> O-Acetyl-L-homoserine + Coenzyme A  (cytosol)
   Genes: C0Q88_RS02245

11. O-acetylhomoserine (thiol)-lyase, EC 2.5.1.49
   O-Acetyl-L-homoserine + Hydrogen sulfide -> Acetate + proton + L-homocysteine  (cytosol)
   Genes: C0Q88_RS22550 or C0Q88_RS13170 or C0Q88_RS10930

12. RE3009C
   Phosphoadenosine phosphosulfate + Reduced thioredoxin -> 2 proton + adenosine 3,5-bismonophosphate(4-) + Sulfite + Oxidized thioredoxin  (cytosol)
   Genes: C0Q88_RS17380 and C0Q88_RS17380

13. Serine acetyltransferase (EC 2.3.1.30)
   Acetyl-CoA + L-serine -> O-Acetyl-L-serine + Coenzyme A  (cytosol)
   Genes: C0Q88_RS09555 or C0Q88_RS19610

14. cysteine synthase, EC 2.5.1.47
   O-Acetyl-L-serine + Hydrogen sulfide -> Acetate + L-cysteine + proton  (cytosol)
   Genes: C0Q88_RS06510

15. Cysteine Desulfhydrase, EC 4.4.1.1
   L-cysteine + Water -> Hydrogen sulfide + Ammonium + Pyruvate  (cytosol)
   Genes: C0Q88_RS22115 or C0Q88_RS15345 or C0Q88_RS20250 or C0Q88_RS20245 or C0Q88_RS08980

16. O-succinylhomoserine lyase (H2S), irreversible, EC 4.2.99.9
   Hydrogen sulfide + O-Succinyl-L-homoserine -> proton + L-homocysteine + Succinate  (cytosol)
   Genes: C0Q88_RS10930 or C0Q88_RS13170 or C0Q88_RS22550

17. L-Serine Ammonia-Lyase Ec:4.3.1.17
   L-serine -> Ammonium + Pyruvate  (cytosol)
   Genes: C0Q88_RS00885 and C0Q88_RS00885

Genes: C0Q88_RS08680, C0Q88_RS01890, C0Q88_RS12570, C0Q88_RS22550, C0Q88_RS13170, C0Q88_RS10930, C0Q88_RS22115, C0Q88_RS15345, C0Q88_RS20250, C0Q88_RS20245, C0Q88_RS08980, C0Q88_RS06510, C0Q88_RS02245, C0Q88_RS02635, C0Q88_RS06140, C0Q88_RS03505, C0Q88_RS03495, C0Q88_RS17380, C0Q88_RS09555, C0Q88_RS19610, C0Q88_RS00885

Subsystem: Methionine and cysteine metabolism